EMBL GEMs Brevibacillus choshinensis DSM 8552: Glycolysis / Gluconeogenesis
Organism: Brevibacillus choshinensis DSM 8552
19 reactions and 25 genes.
The model file names no subsystems; reactions are grouped by the subsystem or pathway that their identifiers have in BiGG, VMH, KEGG or MetaCyc, so a group may be only a fragment of its pathway.

1. Enolase (ENO), EC 4.2.1.11
   D-Glycerate 2-phosphate ⇌ H2O + Phosphoenolpyruvate  (cytosol)
   Genes: WP_055745523.1

2. Pyruvate kinase (PYK), EC 2.7.1.40
   ADP + H+ + Phosphoenolpyruvate → ATP + Pyruvate  (cytosol)
   Genes: WP_055742633.1

3. Pyruvate dehydrogenase (PDH), EC 2.3.1.12
   CoA + NAD+ + Pyruvate → Acetyl-CoA + CO2 + NADH  (cytosol)
   Genes: (WP_055747092.1 and WP_055747093.1 and WP_055747094.1) or (WP_055747091.1 and WP_055747092.1 and WP_055747093.1 and WP_055747094.1)

4. Phosphoenolpyruvate synthase (PPS), EC 2.7.9.2
   ATP + H2O + Pyruvate → AMP + 2 H+ + Phosphoenolpyruvate + Phosphate  (cytosol)
   Genes: WP_055746567.1 or WP_083496856.1

5. Glycine-cleavage complex (GCCc), EC 1.8.1.4
   NAD+ + Dihydrolipolprotein → H+ + NADH + Lipoylprotein  (cytosol)
   Genes: WP_055747094.1

6. Phosphoglycerate mutase (PGM), EC 5.4.2.12
   D-Glycerate 2-phosphate ⇌ 3-Phospho-D-glycerate  (cytosol)
   Genes: WP_055745864.1 or WP_055747486.1

7. Phosphoglycerate kinase (PGK), EC 2.7.2.3
   3-Phospho-D-glycerate + ATP ⇌ 3-Phospho-D-glyceroyl phosphate + ADP  (cytosol)
   Genes: WP_055745526.1

8. Glyceraldehyde-3-phosphate dehydrogenase (GAPD), EC 1.2.1.59
   Glyceraldehyde 3-phosphate + NAD+ + Phosphate ⇌ 3-Phospho-D-glyceroyl phosphate + H+ + NADH  (cytosol)
   Genes: WP_055742658.1 or WP_055745527.1

9. Glyceraldehyde-3-phosphate dehydrogenase (NAD(P)+) (phosphorylating) (GAPDi_nadp), EC 1.2.1.59
   3-Phospho-D-glyceroyl phosphate + H+ + NADPH → Glyceraldehyde 3-phosphate + NADP+ + Phosphate  (cytosol)
   Genes: WP_055742658.1

10. Fructose-bisphosphate aldolase (FBA), EC 4.1.2.13
   D-Fructose 1,6-bisphosphate ⇌ Dihydroxyacetone phosphate + Glyceraldehyde 3-phosphate  (cytosol)
   Genes: WP_055745719.1

11. Triose-phosphate isomerase (TPI), EC 5.3.1.1
   Dihydroxyacetone phosphate ⇌ Glyceraldehyde 3-phosphate  (cytosol)
   Genes: WP_055745525.1 or WP_055745526.1

12. Fructose-bisphosphatase (FBP), EC 3.1.3.11
   D-Fructose 1,6-bisphosphate + H2O → D-Fructose 6-phosphate + Phosphate  (cytosol)
   Genes: WP_055744669.1 or WP_055745187.1 or WP_055745716.1

13. Phosphofructokinase (PFK), EC 2.7.1.11
   ATP + D-Fructose 6-phosphate → ADP + D-Fructose 1,6-bisphosphate + H+  (cytosol)
   Genes: WP_055742632.1

14. Glucose-6-phosphate isomerase (PGI), EC 5.3.1.9
   D-Glucose 6-phosphate ⇌ D-Fructose 6-phosphate  (cytosol)
   Genes: WP_055747540.1

15. Glucose-6-phosphate phosphatase (G6PP), EC 3.1.3.9
   D-Glucose 6-phosphate + H2O → D-Glucose + Phosphate  (cytosol)
   Genes: WP_055745852.1

16. Hexokinase (D-glucose:ATP) (HEX1), EC 2.7.1.2
   ATP + D-Glucose → ADP + D-Glucose 6-phosphate + H+  (cytosol)
   Genes: WP_055746272.1 or WP_055747697.1

17. Glycogen phosphorylase (GLCP)
   Glycogen + Phosphate → D-Glucose 1-phosphate  (cytosol)

18. Glucose-1-phosphate adenylyltransferase (GLGC), EC 2.7.7.27
   ATP + D-Glucose 1-phosphate + H+ → ADPglucose + Diphosphate  (cytosol)
   Genes: WP_055744650.1

19. Glycogen synthase (ADPGlc) (GLCS1), EC 2.4.1.21
   ADPglucose → ADP + Glycogen + H+  (cytosol)
   Genes: WP_055743623.1